Pathway: Fructose and mannose metabolism - Geobacillus zalihae
KEGG pathway gza00051
Organism: Geobacillus zalihae (Prokaryotes > Bacteria > Bacilli > Geobacillus)
Genes are placed on KEGG's reference pathway by orthology. The organism may not use every step.
Class: Metabolism > Carbohydrate metabolism

[GDP-Man biosynthesis, Fru-6P => GDP-Man (module M01000, complete in this genome)]
1. D-Fructose 6-phosphate <=> D-Mannose 6-phosphate. D-Mannose 6-phosphate <=> D-Fructose 6-phosphate (R00772, EC 5.3.1.8). Catalysed by mannose-6-phosphate isomerase: manA (IC807_13310).
2. D-Mannose 6-phosphate <=> D-Mannose 1-phosphate (R01818, EC 5.4.2.8). Catalysed by phosphomannomutase / phosphoglucomutase: IC807_15510.
3. D-Mannose 1-phosphate => GDP-mannose. GTP + D-Mannose 1-phosphate <=> Diphosphate + GDP-mannose (R00885, EC 2.7.7.13). Catalysed by mannose-1-phosphate guanylyltransferase: IC807_15495.

[Further reactions]
D-Fructose => D-Fructose 6-phosphate. ATP + D-Fructose <=> ADP + D-Fructose 6-phosphate (R00760, EC 2.7.1.4). Catalysed by fructokinase: IC807_12085.
D-Fructose 6-phosphate => D-Fructose 1,6-bisphosphate. ATP + D-Fructose 6-phosphate <=> ADP + D-Fructose 1,6-bisphosphate (R00756, EC 2.7.1.11). Catalysed by 6-phosphofructokinase 1: pfkA (IC807_09915).
D-Fructose 1,6-bisphosphate => D-Fructose 6-phosphate. D-Fructose 1,6-bisphosphate + H2O <=> D-Fructose 6-phosphate + Orthophosphate (R00762, EC 3.1.3.11). Catalysed by fructose-1,6-bisphosphatase II: glpX (IC807_12950).
D-Fructose 1,6-bisphosphate <=> D-Glyceraldehyde 3-phosphate. D-Fructose 1,6-bisphosphate <=> Glycerone phosphate + D-Glyceraldehyde 3-phosphate (R01068, EC 4.1.2.13). Catalysed by fructose-bisphosphate aldolase, class II: IC807_12965.
D-Glyceraldehyde 3-phosphate <=> Glycerone phosphate (R01015, EC 5.3.1.1). Catalysed by triosephosphate isomerase (TIM): IC807_11385.
D-Fructose 1-phosphate <=> Glycerone phosphate + D-Glyceraldehyde (R02568, EC 4.1.2.13). Catalysed by fructose-bisphosphate aldolase, class II: IC807_12965.
D-Fructose 1-phosphate => D-Fructose 1,6-bisphosphate. ATP + D-Fructose 1-phosphate <=> ADP + D-Fructose 1,6-bisphosphate (R13203, EC 2.7.1.56). Catalysed by 1-phosphofructokinase: pfkB (IC807_05380).
D-Fructose => D-Fructose 1-phosphate. Protein N(pi)-phospho-L-histidine + D-Fructose <=> Protein histidine + D-Fructose 1-phosphate (R03232, EC 2.7.1.202). Catalysed by fructose PTS system EIIBC or EIIC component: IC807_05375.
D-Sorbitol <=> D-Fructose. D-Sorbitol + NAD+ <=> D-Fructose + NADH + H+ (R00875, EC 1.1.1.14). Catalysed by L-iditol 2-dehydrogenase: IC807_06315.
alpha-D-Glucose <=> D-Fructose (R00878, EC 5.3.1.5). Catalysed by xylose isomerase: xylA (IC807_05550).
D-Allose 6-phosphate <=> D-Allulose 6-phosphate (R09030, EC 5.3.1.6). Catalysed by ribose 5-phosphate isomerase B: rpiB (IC807_12885).
D-Mannitol 1-phosphate <=> D-Fructose 6-phosphate. D-Mannitol 1-phosphate + NAD+ <=> D-Fructose 6-phosphate + NADH + H+ (R00758, EC 1.1.1.17). Catalysed by mannitol-1-phosphate 5-dehydrogenase: IC807_05935.
Mannitol => D-Mannitol 1-phosphate. Protein N(pi)-phospho-L-histidine + Mannitol <=> Protein histidine + D-Mannitol 1-phosphate (R02704, EC 2.7.1.197). Catalysed by mannitol PTS system EIIA component: IC807_05940; mannitol PTS system EIICBA or EIICB component: IC807_05950.

[Modules complete in this genome]
GDP-Man biosynthesis, Fru-6P => GDP-Man (M01000)
